Organism: Triticum dicoccoides
Source: MapMan bin assignment (PLAZA 5.0)

Genes assigned to this bin (3):
- LOC119277580 (protein HESO1-like)
- LOC119277582 (protein HESO1-like)
- LOC119269569 (protein HESO1-like)

MapMan bin: RNA processing > mRNA silencing > miRNA pathway > miRNA uridylation and cytidylation > uridylyltransferase (HESO1)
Identifier: 16.9.2.9.1
Parent bin: RNA processing > mRNA silencing > miRNA pathway > miRNA uridylation and cytidylation
